# Protein biosynthesis > translation termination > ribosome recycling factor (RLI/ABCE)

Organism: Beta vulgaris
Source: MapMan bin assignment (PLAZA 5.0)

Genes assigned to this bin (2):
- EL10Ac9g21679
- EL10Ac1g00844

Identifier: 17.6.1
Parent bin: Protein biosynthesis > translation termination
